Glycerolipid metabolism in Bacillus mesonae FJAT 13985
Subsystem of EMBL GEMs Bacillus mesonae FJAT 13985, a genome-scale metabolic model of Bacillus mesonae FJAT 13985. It holds 3 reactions and 3 genes.
The model file names no subsystems; reactions are grouped by the subsystem or pathway that their identifiers have in BiGG, VMH, KEGG or MetaCyc, so a group may be only a fragment of its pathway.

- D-Glyceraldehyde + H+ + Nicotinamide adenine dinucleotide phosphate - reduced → Glycerol + Nicotinamide adenine dinucleotide phosphate in the cytosol. Alcohol dehydrogenase  glycerol  NADP (EC 1.1.1.72), encoded by WP_066385208.1.
- ATP + Dihydroxyacetone → ADP + Dihydroxyacetone phosphate + H+ in the cytosol. Dihydroxyacetone kinase (EC 2.7.1.29), encoded by WP_084797764.1.
- D-Glyceraldehyde + H2O + Nicotinamide adenine dinucleotide → (R)-Glycerate + 2 H+ + Nicotinamide adenine dinucleotide - reduced in the cytosol. D-Glyceraldehyde dehydrogenase (EC 1.2.1.3), encoded by WP_066399125.1.